Arachidonic acid metabolism in Plasmodium chabaudi chabaudi
Subsystem of Path2Models BMID000000140893, a genome-scale metabolic model of Plasmodium chabaudi chabaudi. It holds 2 reactions and 1 gene.
The model assigns no subsystems; reactions are grouped by the KEGG pathway of their KEGG reaction, so a group may be only a fragment of its pathway. Arrows are two-way because the pipeline did not curate directions.

1. Glutathione: 15-HPETE oxidoreductase, EC 1.11.1.9
   15(S)-HPETE(1-) + 2 glutathione <-> glutathione disulfide(2-) + H2O + 15(S)-HETE(1-)  (intracellular)
   Genes: PC000699_01_0
   KEGG R07035

2. Glutathione: 5-HPETE oxidoreductase, EC 1.11.1.9
   2 glutathione + 5(S)-HPTE <-> glutathione disulfide(2-) + H2O + 5-hydroxy-6E,8Z,11Z,14Z-icosatetraenoate  (intracellular)
   Genes: PC000699_01_0
   KEGG R07034